L-methionine biosynthesis via salvage pathway in Helicobacter pullorum MIT 98-5489

Class: Amino-acid biosynthesis. Proteins placed by automatic annotation (unreviewed entries).

Other members. Genes: mtnN (HPMG_00945, C5EZP4)
